EMBL GEMs Mycobacterium shinjukuense CCUG 53584: Polyprenyl Metabolism
Organism: Mycobacterium shinjukuense CCUG 53584
4 reactions and 1 gene.
The model file names no subsystems; reactions are grouped by the subsystem or pathway that their identifiers have in BiGG, VMH, KEGG or MetaCyc, so a group may be only a fragment of its pathway.

- Farnesyl diphosphate + 7 Isopentenyl diphosphate → 7 Diphosphate + (E,E,E,E,E,E,E,Z,Z) Decaprenyl diphosphate in the cytosol. DCPDPS, no gene assigned.
- Isopentenyl diphosphate + (E,E,E,E,E,E,E,Z,Z) Decaprenyl diphosphate → Diphosphate + Undecaprenyl diphosphate in the cytosol. UDPDPS2, encoded by WP_083046339.1.
- Farnesyl diphosphate + 7 Isopentenyl diphosphate → 7 Diphosphate + All trans Decaprenyl diphosphate in the cytosol. Decaprenyl synthase (EC 2.5.1.91), no gene assigned.
- Isopentenyl diphosphate + All trans Decaprenyl diphosphate → Diphosphate + Undecaprenyl diphosphate in the cytosol. Undecaprenyl-diphosphate synthase, encoded by WP_083046339.1.